Organism: Photorhabdus asymbiotica subsp. asymbiotica ATCC 43949. Proteins placed by automatic annotation (unreviewed entries).

Sub-pathway: malonyl-CoA from acetyl-CoA
Step 1 of 1: biotin carboxylase (EC 6.3.4.14). Genes: accC (PAU_03707, C7BLT9)
  N(6)-biotinyl-L-lysyl-[protein] + hydrogencarbonate + ATP = N(6)-carboxybiotinyl-L-lysyl-[protein] + ADP + phosphate + H(+) [RHEA:13501]
Step 1 of 1: acetyl-CoA carboxytransferase (EC 2.1.3.15). Genes: accA (PAU_00660, C7BLA6), accD (PAU_01453, C7BT85)
  N(6)-carboxybiotinyl-L-lysyl-[protein] + acetyl-CoA = N(6)-biotinyl-L-lysyl-[protein] + malonyl-CoA [RHEA:54728]

Pathway: malonyl-CoA biosynthesis (lipid metabolism) in Photorhabdus asymbiotica subsp. asymbiotica ATCC 43949.
